Pathway: Riboflavin metabolism - Segatella bryantii
KEGG pathway pby00740
Organism: Segatella bryantii (Prokaryotes > Bacteria > Bacteroidota > Segatella)
Derived from the reference map by orthology, which does not show that the pathway is active here.
Only part of this genome's gene assignments is listed here.
Class: Metabolism > Metabolism of cofactors and vitamins

Riboflavin biosynthesis, plants and bacteria, GTP => riboflavin/FMN/FAD (module M00125, complete in this genome):
1) GTP => 2,5-Diamino-6-(5-phospho-D-ribosylamino)pyrimidin-4(3H)-one. GTP + 4 H2O <=> Formate + 2,5-Diamino-6-(5-phospho-D-ribosylamino)pyrimidin-4(3H)-one + 2 Orthophosphate (R00425, EC 3.5.4.25). Catalysed by 3,4-dihydroxy 2-butanone 4-phosphate synthase / GTP cyclohydrolase II: L6471_12740.
2) 2,5-Diamino-6-(5-phospho-D-ribosylamino)pyrimidin-4(3H)-one => 5-Amino-6-(5'-phosphoribosylamino)uracil. 2,5-Diamino-6-(5-phospho-D-ribosylamino)pyrimidin-4(3H)-one + H2O <=> 5-Amino-6-(5'-phosphoribosylamino)uracil + Ammonia (R03459, EC 3.5.4.26). Catalysed by diaminohydroxyphosphoribosylaminopyrimidine deaminase / 5-amino-6-(5-phosphoribosylamino)uracil reductase: ribD (L6471_04755).
3) 5-Amino-6-(5'-phosphoribosylamino)uracil => 5-Amino-6-(5'-phospho-D-ribitylamino)uracil. 5-Amino-6-(5'-phospho-D-ribitylamino)uracil + NADP+ <=> 5-Amino-6-(5'-phosphoribosylamino)uracil + NADPH + H+ (R03458, EC 1.1.1.193). Catalysed by diaminohydroxyphosphoribosylaminopyrimidine deaminase / 5-amino-6-(5-phosphoribosylamino)uracil reductase: ribD.
4) 5-Amino-6-(5'-phospho-D-ribitylamino)uracil => 5-Amino-6-(1-D-ribitylamino)uracil. 5-Amino-6-(5'-phospho-D-ribitylamino)uracil + H2O <=> 5-Amino-6-(1-D-ribitylamino)uracil + Orthophosphate (R07280, EC 3.1.3.104). Catalysed by 5-amino-6-(5-phospho-D-ribitylamino)uracil phosphatase: L6471_04235, L6471_08535.
5) New starting compound: D-Ribulose 5-phosphate => L-3,4-Dihydroxybutan-2-one 4-phosphate. D-Ribulose 5-phosphate <=> L-3,4-Dihydroxybutan-2-one 4-phosphate + Formate (R07281, EC 4.1.99.12). Catalysed by 3,4-dihydroxy 2-butanone 4-phosphate synthase / GTP cyclohydrolase II: L6471_12740.
6) 5-Amino-6-(1-D-ribitylamino)uracil + L-3,4-Dihydroxybutan-2-one 4-phosphate => 6,7-Dimethyl-8-(D-ribityl)lumazine. 5-Amino-6-(1-D-ribitylamino)uracil + L-3,4-Dihydroxybutan-2-one 4-phosphate <=> 6,7-Dimethyl-8-(D-ribityl)lumazine + 2 H2O + Orthophosphate (R04457, EC 2.5.1.78). Catalysed by 6,7-dimethyl-8-ribityllumazine synthase: ribH (L6471_05840).
7) 6,7-Dimethyl-8-(D-ribityl)lumazine => Riboflavin. 2 6,7-Dimethyl-8-(D-ribityl)lumazine <=> Riboflavin + 5-Amino-6-(1-D-ribitylamino)uracil (R00066, EC 2.5.1.9). Catalysed by riboflavin synthase: L6471_08360.
8) Riboflavin => FMN. ATP + Riboflavin <=> ADP + FMN (R00549, EC 2.7.1.26). Catalysed by riboflavin kinase / FMN adenylyltransferase: L6471_13720.
9) FMN => FAD. ATP + FMN <=> Diphosphate + FAD (R00161, EC 2.7.7.2). Catalysed by riboflavin kinase / FMN adenylyltransferase: L6471_13720.

Modules complete in this genome:
  Riboflavin biosynthesis, plants and bacteria, GTP => riboflavin/FMN/FAD (M00125)
